Organism: Oryza sativa ssp. japonica
Source: MapMan bin assignment (PLAZA 5.0)

Genes assigned to this bin (1):
- LOC9267191 (homeobox protein LUMINIDEPENDENS)

MapMan bin: RNA biosynthesis > transcriptional regulation > Homeobox  transcription factor superfamily > transcription factor (LD)
Identifier: 15.5.3.9
Parent bin: RNA biosynthesis > transcriptional regulation > Homeobox  transcription factor superfamily
